A KEGG organism pathway
Organism: Zobellella sp. DQSA1 (Prokaryotes > Bacteria > other Gammaproteobacteria > Zobellella)
Genes are placed on KEGG's reference pathway by orthology. The organism may not use every step.
Only part of this genome's gene assignments is listed here.

## Reaction sequence 1 (genes listed for only part of it)
1. 2-Oxoglutarate + Enzyme N6-(lipoyl)lysine => [Dihydrolipoyllysine-residue succinyltransferase] S-succinyldihydrolipoyllysine. 2-Oxoglutarate + Thiamin diphosphate <=> 3-Carboxy-1-hydroxypropyl-ThPP + CO2 (R00621, EC 1.2.4.2). Catalysed by 2-oxoglutarate dehydrogenase E1 component: sucA (ACEVBK_07585). Then: 3-Carboxy-1-hydroxypropyl-ThPP + Enzyme N6-(lipoyl)lysine <=> [Dihydrolipoyllysine-residue succinyltransferase] S-succinyldihydrolipoyllysine + Thiamin diphosphate (R03316, EC 1.2.4.2). Catalysed by 2-oxoglutarate dehydrogenase E1 component: sucA. Alternatively: 2-Oxoglutarate + Enzyme N6-(lipoyl)lysine <=> [Dihydrolipoyllysine-residue succinyltransferase] S-succinyldihydrolipoyllysine + CO2 (R01700, EC 1.2.4.2). Catalysed by 2-oxoglutarate dehydrogenase E1 component: sucA.
2. [Dihydrolipoyllysine-residue succinyltransferase] S-succinyldihydrolipoyllysine <=> Succinyl-CoA + Enzyme N6-(dihydrolipoyl)lysine. Succinyl-CoA + Enzyme N6-(dihydrolipoyl)lysine <=> CoA + [Dihydrolipoyllysine-residue succinyltransferase] S-succinyldihydrolipoyllysine (R02570, EC 2.3.1.61). Catalysed by 2-oxoglutarate dehydrogenase E2 component (dihydrolipoamide succinyltransferase): odhB (ACEVBK_07590).
3. Enzyme N6-(dihydrolipoyl)lysine <=> Enzyme N6-(lipoyl)lysine. Enzyme N6-(dihydrolipoyl)lysine + NAD+ <=> Enzyme N6-(lipoyl)lysine + NADH + H+ (R07618, EC 1.8.1.4). Catalysed by dihydrolipoyl dehydrogenase: ACEVBK_03845.
4. Succinyl-CoA <=> Succinate. ATP + Succinate + CoA <=> ADP + Orthophosphate + Succinyl-CoA (R00405, EC 6.2.1.5). Catalysed by succinyl-CoA synthetase alpha subunit: sucD (ACEVBK_07600); succinyl-CoA synthetase beta subunit: sucC (ACEVBK_07595).
5. Succinate <=> Fumarate. Quinone + Succinate <=> Hydroquinone + Fumarate (R02164, EC 1.3.5.1). Catalysed by succinate dehydrogenase flavoprotein subunit: sdhA (ACEVBK_07575); succinate dehydrogenase cytochrome b subunit: sdhC (ACEVBK_07565); succinate dehydrogenase membrane anchor subunit: sdhD (ACEVBK_07570); succinate dehydrogenase flavoprotein subunit: frdA (ACEVBK_15335); succinate dehydrogenase subunit C: frdC (ACEVBK_15345); succinate dehydrogenase subunit D: frdD (ACEVBK_15350).
6. Fumarate <=> (S)-Malate. Reaction R01082.
7. (S)-Malate <=> Oxaloacetate. (S)-Malate + NAD+ <=> Oxaloacetate + NADH + H+ (R00342, EC 1.1.1.37). Catalysed by malate dehydrogenase: mdh (ACEVBK_03535).

## Reaction sequence 2
1. Oxaloacetate + Acetyl-CoA <=> Citrate. Citrate + CoA <=> Acetyl-CoA + H2O + Oxaloacetate (R00351, EC 2.3.3.1, 2.3.3.5). Catalysed by citrate synthase: ACEVBK_07560; 2-methylcitrate synthase: prpC (ACEVBK_06975).
2. Citrate <=> Isocitrate. Citrate <=> cis-Aconitate + H2O (R01325, EC 4.2.1.3). Catalysed by aconitate hydratase 2 / 2-methylisocitrate dehydratase: acnB (ACEVBK_03465), acnB (ACEVBK_05240); aconitate hydratase A / 2-methylisocitrate dehydratase: acnA (ACEVBK_12990). Then: Isocitrate <=> cis-Aconitate + H2O (R01900, EC 4.2.1.3). Catalysed by aconitate hydratase 2 / 2-methylisocitrate dehydratase: acnB; aconitate hydratase A / 2-methylisocitrate dehydratase: acnA. Alternatively: Citrate <=> Isocitrate (R01324, EC 4.2.1.3). Catalysed by aconitate hydratase 2 / 2-methylisocitrate dehydratase: acnB; aconitate hydratase A / 2-methylisocitrate dehydratase: acnA.
3. Isocitrate => 2-Oxoglutarate. Isocitrate + NADP+ <=> Oxalosuccinate + NADPH + H+ (R01899, EC 1.1.1.42). Catalysed by isocitrate dehydrogenase: ACEVBK_16780. Then: Oxalosuccinate <=> 2-Oxoglutarate + CO2 (R00268, EC 1.1.1.42). Catalysed by isocitrate dehydrogenase: ACEVBK_16780. Alternatively: Isocitrate + NADP+ <=> 2-Oxoglutarate + CO2 + NADPH + H+ (R00267, EC 1.1.1.42). Catalysed by isocitrate dehydrogenase: ACEVBK_16780.

## Reaction sequence 3
1. Pyruvate + Thiamin diphosphate => 2-(alpha-Hydroxyethyl)thiamine diphosphate. Pyruvate + Thiamin diphosphate <=> 2-(alpha-Hydroxyethyl)thiamine diphosphate + CO2 (R00014, EC 1.2.4.1). Catalysed by pyruvate dehydrogenase E1 component: aceE (ACEVBK_03440).
2. 2-(alpha-Hydroxyethyl)thiamine diphosphate + Enzyme N6-(lipoyl)lysine <=> [Dihydrolipoyllysine-residue acetyltransferase] S-acetyldihydrolipoyllysine + Thiamin diphosphate (R03270, EC 1.2.4.1). Catalysed by pyruvate dehydrogenase E1 component: aceE.
3. [Dihydrolipoyllysine-residue acetyltransferase] S-acetyldihydrolipoyllysine <=> Acetyl-CoA + Enzyme N6-(dihydrolipoyl)lysine. Acetyl-CoA + Enzyme N6-(dihydrolipoyl)lysine <=> CoA + [Dihydrolipoyllysine-residue acetyltransferase] S-acetyldihydrolipoyllysine (R02569, EC 2.3.1.12). Catalysed by pyruvate dehydrogenase E2 component (dihydrolipoyllysine-residue acetyltransferase): aceF (ACEVBK_03445).
Alternative to steps 1-3: Pyruvate => Acetyl-CoA. Pyruvate + CoA + NAD+ <=> Acetyl-CoA + CO2 + NADH + H+ (R00209, EC 1.2.1.104). Catalysed by pyruvate dehydrogenase E1 component: aceE; dihydrolipoyl dehydrogenase: ACEVBK_03845; pyruvate dehydrogenase E2 component (dihydrolipoyllysine-residue acetyltransferase): aceF.
4. Enzyme N6-(dihydrolipoyl)lysine <=> Enzyme N6-(lipoyl)lysine. Reaction R07618 (ACEVBK_03845), as in step 3 of reaction sequence 1.

## Further reactions
Oxaloacetate => Phosphoenolpyruvate. ATP + Oxaloacetate <=> ADP + Phosphoenolpyruvate + CO2 (R00341, EC 4.1.1.49). Catalysed by phosphoenolpyruvate carboxykinase (ATP): pckA (ACEVBK_01290).

The pathway described above: Citrate cycle (TCA cycle) - Zobellella sp. DQSA1
KEGG pathway zob00020
Class: Metabolism > Carbohydrate metabolism

The citrate cycle (TCA cycle, Krebs cycle) is an important aerobic pathway for the final steps of the oxidation of carbohydrates and fatty acids. The cycle starts with acetyl-CoA, the activated form of acetate, derived from glycolysis and pyruvate oxidation for carbohydrates and from beta oxidation of fatty acids. The two-carbon acetyl group in acetyl-CoA is transferred to the four-carbon compound of oxaloacetate to form the six-carbon compound of citrate. In a series of reactions two carbons in citrate are oxidized to CO2 and the reaction pathway supplies NADH for use in the oxidative phosphorylation and other metabolic processes. The pathway also supplies important precursor metabolites including 2-oxoglutarate. At the end of the cycle the remaining four-carbon part is transformed back to oxaloacetate. According to the genome sequence data, many organisms seem to lack genes for the full cycle, but contain genes for specific segments.

## Modules complete in this genome
Citrate cycle, first carbon oxidation, oxaloacetate => 2-oxoglutarate (M00010)
Citrate cycle, second carbon oxidation, 2-oxoglutarate => oxaloacetate (M00011)
Gluconeogenesis, oxaloacetate => fructose-6P (M00003)
Pyruvate oxidation, pyruvate => acetyl-CoA (M00307)
Methylcitrate cycle (M00982)
